A KEGG organism pathway
Organism: Mycolicibacterium mageritense (Prokaryotes > Bacteria > Actinomycetota > Mycolicibacterium)
Derived from the reference map by orthology, which does not show that the pathway is active here.

[Reaction sequence 1]
Step 1: L-Glutamate => 4-Aminobutanoate. L-Glutamate <=> 4-Aminobutanoate + CO2 (R00261, EC 4.1.1.15). Catalysed by glutamate decarboxylase: MMAGJ_44450.
Step 2: 4-Aminobutanoate <=> Succinate semialdehyde. 4-Aminobutanoate + 2-Oxoglutarate <=> Succinate semialdehyde + L-Glutamate (R01648, EC 2.6.1.19). Catalysed by 4-aminobutyrate aminotransferase: MMAGJ_18580; 4-aminobutyrate aminotransferase / (S)-3-amino-2-methylpropionate transaminase / 5-aminovalerate transaminase: gabT_1 (MMAGJ_04130), gabT_2 (MMAGJ_15490), gabT_3 (MMAGJ_59410).
Step 3: Succinate semialdehyde => Succinate. Succinate semialdehyde + NAD+ + H2O <=> Succinate + NADH + H+ (R00713, EC 1.2.1.16). Catalysed by succinate-semialdehyde dehydrogenase / glutarate-semialdehyde dehydrogenase: MMAGJ_09080, MMAGJ_15290, MMAGJ_15470, MMAGJ_17210, MMAGJ_26110, MMAGJ_27780, gabD2_1 (MMAGJ_35110), MMAGJ_37100. Alternatively: Succinate semialdehyde + NADP+ + H2O <=> Succinate + NADPH + H+ (R00714, EC 1.2.1.16, 1.2.1.79). Catalysed by succinate-semialdehyde dehydrogenase / glutarate-semialdehyde dehydrogenase: MMAGJ_09080, MMAGJ_15290, MMAGJ_15470, MMAGJ_17210, MMAGJ_26110, MMAGJ_27780, gabD2_1, MMAGJ_37100.

[Reaction sequence 2 (genes listed for only part of it)]
Step 1: Acetyl-CoA <=> Acetoacetyl-CoA. 2 Acetyl-CoA <=> CoA + Acetoacetyl-CoA (R00238, EC 2.3.1.16, 2.3.1.9). Catalysed by acetyl-CoA C-acetyltransferase: MMAGJ_01890, MMAGJ_06140, MMAGJ_08860, MMAGJ_11800, MMAGJ_16730, MMAGJ_18450, MMAGJ_34290, MMAGJ_34700, MMAGJ_35010, MMAGJ_48040, MMAGJ_51390, MMAGJ_51530, MMAGJ_66390.
Step 2: Acetoacetyl-CoA + Acetyl-CoA => (S)-3-Hydroxy-3-methylglutaryl-CoA. Reaction R01978. No gene is listed for this step.
Step 3: (S)-3-Hydroxy-3-methylglutaryl-CoA => Acetoacetate + Acetyl-CoA. (S)-3-Hydroxy-3-methylglutaryl-CoA <=> Acetyl-CoA + Acetoacetate (R01360, EC 4.1.3.4). Catalysed by hydroxymethylglutaryl-CoA lyase: MMAGJ_15380, MMAGJ_50070.
Step 4: Acetoacetate <=> (R)-3-Hydroxybutanoate. (R)-3-Hydroxybutanoate + NAD+ <=> Acetoacetate + NADH + H+ (R01361, EC 1.1.1.30). Catalysed by 3-hydroxybutyrate dehydrogenase: MMAGJ_33990.
Step 5: From the product of step 3: Acetoacetate => Acetone. Reaction R01366. No gene is listed for this step.

[Further reactions]
  Acetoacetate <=> Acetoacetyl-CoA. Succinyl-CoA + Acetoacetate <=> Succinate + Acetoacetyl-CoA (R00410, EC 2.8.3.5). Catalysed by 3-oxoacid CoA-transferase subunit A: scoA (MMAGJ_16750), MMAGJ_48060; 3-oxoacid CoA-transferase subunit B: MMAGJ_16740, MMAGJ_48070.
  Acetoacetate => Acetoacetyl-CoA. ATP + Acetoacetate + CoA <=> AMP + Diphosphate + Acetoacetyl-CoA (R01357, EC 6.2.1.16). Catalysed by acetoacetyl-CoA synthetase: MMAGJ_34000.
  Propan-2-ol <=> Acetone. Propan-2-ol + NAD+ <=> Acetone + NADH + H+ (R10703, EC 1.1.1.-). Catalysed by alcohol dehydrogenase: MMAGJ_12000, MMAGJ_16830.
  Succinate <=> Fumarate. Quinone + Succinate <=> Hydroquinone + Fumarate (R02164, EC 1.3.5.1). Catalysed by succinate dehydrogenase flavoprotein subunit: sdhA_1 (MMAGJ_17950), sdhA_2 (MMAGJ_46030), MMAGJ_46220; succinate dehydrogenase iron-sulfur subunit: MMAGJ_17960, sdhB (MMAGJ_46020); succinate dehydrogenase cytochrome b subunit: sdhC (MMAGJ_46050); succinate dehydrogenase membrane anchor subunit: MMAGJ_46040; succinate dehydrogenase flavoprotein subunit: frdA (MMAGJ_10410); succinate dehydrogenase iron-sulfur subunit: frdB (MMAGJ_10420); succinate dehydrogenase subunit C: MMAGJ_10430; succinate dehydrogenase subunit D: frdD (MMAGJ_10440).
  (R)-Malate <=> Pyruvate. (R)-Malate + NAD+ <=> Pyruvate + CO2 + NADH + H+ (R00215, EC 1.1.1.83). Catalysed by tartrate dehydrogenase/decarboxylase / D-malate dehydrogenase: MMAGJ_09440.
  Pyruvate => (S)-2-Acetolactate. (S)-2-Acetolactate + CO2 <=> 2 Pyruvate (R00226, EC 2.2.1.6). Catalysed by acetolactate synthase I/II/III large subunit: MMAGJ_73760, MMAGJ_22180, MMAGJ_30080, MMAGJ_43610, ilvB (MMAGJ_53560), MMAGJ_62790, MMAGJ_69210; acetolactate synthase I/III small subunit: ilvH (MMAGJ_53570).
  (R)-Acetoin <=> (R,R)-Butane-2,3-diol. (R,R)-Butane-2,3-diol + NAD+ <=> (R)-Acetoin + NADH + H+ (R02946, EC 1.1.1.4). Catalysed by (R,R)-butanediol dehydrogenase / meso-butanediol dehydrogenase / diacetyl reductase: MMAGJ_03120, MMAGJ_57480; meso-butanediol dehydrogenase / (S,S)-butanediol dehydrogenase / diacetyl reductase: MMAGJ_03110, MMAGJ_61290.
  Diacetyl => (R)-Acetoin. (R)-Acetoin + NAD+ <=> Diacetyl + NADH + H+ (R02855, EC 1.1.1.303). Catalysed by (R,R)-butanediol dehydrogenase / meso-butanediol dehydrogenase / diacetyl reductase: MMAGJ_03120, MMAGJ_57480; meso-butanediol dehydrogenase / (S,S)-butanediol dehydrogenase / diacetyl reductase: MMAGJ_03110, MMAGJ_61290.
  Diacetyl => (S)-Acetoin. Diacetyl + NADH + H+ <=> (S)-Acetoin + NAD+ (R09078, EC 1.1.1.304). Catalysed by meso-butanediol dehydrogenase / (S,S)-butanediol dehydrogenase / diacetyl reductase: MMAGJ_03110, MMAGJ_61290; meso-butanediol dehydrogenase / (S,S)-butanediol dehydrogenase / diacetyl reductase: MMAGJ_74340.
  (S)-Acetoin <=> (S,S)-Butane-2,3-diol. (S,S)-Butane-2,3-diol + NAD+ <=> (S)-Acetoin + NADH + H+ (R03707, EC 1.1.1.76). Catalysed by meso-butanediol dehydrogenase / (S,S)-butanediol dehydrogenase / diacetyl reductase: MMAGJ_03110, MMAGJ_61290; meso-butanediol dehydrogenase / (S,S)-butanediol dehydrogenase / diacetyl reductase: MMAGJ_74340.
  Pyruvate => Acetyl-CoA. 2 Reduced ferredoxin + Acetyl-CoA + CO2 + 2 H+ <=> 2 Oxidized ferredoxin + Pyruvate + CoA (R01196, EC 1.2.7.11). Catalysed by 2-oxoglutarate/2-oxoacid ferredoxin oxidoreductase subunit alpha: MMAGJ_76810; 2-oxoglutarate/2-oxoacid ferredoxin oxidoreductase subunit beta: orB (MMAGJ_76800).
  Butanal => Butanoyl-CoA. Butanal + CoA + NAD+ <=> Butanoyl-CoA + NADH + H+ (R01172, EC 1.2.1.10). Catalysed by acetaldehyde dehydrogenase: mhpF_1 (MMAGJ_34840), mhpF_2 (MMAGJ_45400).
  Crotonoyl-CoA <=> (S)-3-Hydroxybutanoyl-CoA. (S)-3-Hydroxybutanoyl-CoA <=> Crotonoyl-CoA + H2O (R03026, EC 4.2.1.150, 4.2.1.17). Catalysed by enoyl-CoA hydratase: MMAGJ_06180, MMAGJ_77770, MMAGJ_61490, MMAGJ_52950; short-chain-enoyl-CoA hydratase: fadB (MMAGJ_16260); 3-hydroxyacyl-CoA dehydrogenase / enoyl-CoA hydratase / 3-hydroxybutyryl-CoA epimerase: MMAGJ_11790.
  (S)-3-Hydroxybutanoyl-CoA <=> Acetoacetyl-CoA. (S)-3-Hydroxybutanoyl-CoA + NAD+ <=> Acetoacetyl-CoA + NADH + H+ (R01975, EC 1.1.1.35). Catalysed by 3-hydroxyacyl-CoA dehydrogenase / enoyl-CoA hydratase / 3-hydroxybutyryl-CoA epimerase: MMAGJ_11790; 3-hydroxyacyl-CoA dehydrogenase: MMAGJ_69590.
  (S)-3-Hydroxybutanoyl-CoA <=> Acetoacetyl-CoA. (S)-3-Hydroxybutanoyl-CoA + NADP+ <=> Acetoacetyl-CoA + NADPH + H+ (R01976, EC 1.1.1.157). Catalysed by 3-hydroxybutyryl-CoA dehydrogenase: MMAGJ_25130, MMAGJ_37950, MMAGJ_45000.
  (S)-3-Hydroxybutanoyl-CoA <=> (R)-3-Hydroxybutanoyl-CoA (R03276, EC 5.1.2.3). Catalysed by 3-hydroxyacyl-CoA dehydrogenase / enoyl-CoA hydratase / 3-hydroxybutyryl-CoA epimerase: MMAGJ_11790.
  (R)-3-Hydroxybutanoyl-CoA <=> Crotonoyl-CoA. (R)-3-Hydroxybutanoyl-CoA <=> Crotonoyl-CoA + H2O (R03027, EC 4.2.1.55). Catalysed by 3-hydroxybutyryl-CoA dehydratase: MMAGJ_17030.
  (R)-3-Hydroxybutanoyl-CoA <=> Poly-beta-hydroxybutyrate. n (R)-3-Hydroxybutanoyl-CoA <=> Poly-beta-hydroxybutyrate + n CoA (R04254, EC 2.3.1.304). Catalysed by poly[(R)-3-hydroxyalkanoate] polymerase subunit PhaC: phaC1 (MMAGJ_21960).
  Maleic acid <=> Fumarate (R01087, EC 5.2.1.1). Catalysed by maleate isomerase: MMAGJ_43480.
  2-Hydroxyglutarate <=> 2-Hydroxyglutaryl-CoA. Acetyl-CoA + 2-Hydroxyglutarate <=> Acetate + 2-Hydroxyglutaryl-CoA (R04000, EC 2.8.3.12). Catalysed by glutaconate CoA-transferase, subunit A: gctA (MMAGJ_76380); glutaconate CoA-transferase, subunit B: gctB (MMAGJ_76370).
  meso-2,3-Butanediol <=> (S)-Acetoin. meso-2,3-Butanediol + NAD+ <=> (S)-Acetoin + NADH + H+ (R10504, EC 1.1.1.-). Catalysed by (R,R)-butanediol dehydrogenase / meso-butanediol dehydrogenase / diacetyl reductase: MMAGJ_03120, MMAGJ_57480.
  meso-2,3-Butanediol <=> (R)-Acetoin. meso-2,3-Butanediol + NAD+ <=> (R)-Acetoin + NADH + H+ (R10505, EC 1.1.1.-). Catalysed by meso-butanediol dehydrogenase / (S,S)-butanediol dehydrogenase / diacetyl reductase: MMAGJ_03110, MMAGJ_61290; meso-butanediol dehydrogenase / (S,S)-butanediol dehydrogenase / diacetyl reductase: MMAGJ_74340.

[Compounds on the reference map, across all species]
Pyruvate; Acetyl-CoA; L-Glutamate; 2-Oxoglutarate; Succinate; Succinyl-CoA; Fumarate; Methanol; Butanoyl-CoA; Acetoacetate; Acetone; Succinate semialdehyde; Butanoic acid; Acetoacetyl-CoA; 4-Aminobutanoate; (S)-3-Hydroxy-3-methylglutaryl-CoA; (R)-Malate; Diacetyl; (R)-Acetoin; Crotonoyl-CoA; 4-Hydroxybutanoic acid; (R)-3-Hydroxybutanoate; (S)-3-Hydroxybutanoyl-CoA; Maleic acid; Butanal; (S)-Acetoin; Propan-2-ol; Vinylacetyl-CoA; Glutaconyl-1-CoA; Butanoylphosphate; 2-Hydroxyglutarate; (R,R)-Butane-2,3-diol; (S,S)-Butane-2,3-diol; 2-Hydroxyglutaryl-CoA; (R)-3-Hydroxybutanoyl-CoA; (R)-3-((R)-3-Hydroxybutanoyloxy)butanoate; (S)-2-Acetolactate; 1-Butanol; Poly-beta-hydroxybutyrate; 3-Butynoate; 3-Butyn-1-al; 3-Butyn-1-ol; 4-Hydroxybutyryl-CoA; Methyl acetate; meso-2,3-Butanediol; Propane; Butane

This pathway is Butanoate metabolism - Mycolicibacterium mageritense.
KEGG pathway mmat00650
Class: Metabolism > Carbohydrate metabolism

[Modules complete in this genome]
  GABA (gamma-Aminobutyrate) shunt (M00027)

[Related pathways]
  Glycolysis / Gluconeogenesis; Citrate cycle (TCA cycle); Alanine, aspartate and glutamate metabolism; Arginine and proline metabolism; Pyruvate metabolism; Vitamin B6 metabolism
